Pathway: Virion - Herpesvirus - Ornithorhynchus anatinus (platypus)
KEGG pathway oaa03266
Organism: Ornithorhynchus anatinus (platypus) (Eukaryotes > Animals > Mammals > Monotremata)
Projected from a reference pathway through KEGG orthologs, so not all of it need apply to this organism.
Class: Genetic Information Processing > Information processing in viruses

Genes
  IDE (100074945): insulin-degrading enzyme isoform X1 [K01408; EC 3.4.24.56]
  TNFRSF14 (114812257): tumor necrosis factor receptor superfamily member 14 [K05152]
  NECTIN1 (100074768): poliovirus receptor-related 1 (herpesvirus entry mediator C) [K06081]
  ITGA5 (100090507): integrin alpha-5 [K06484]
  ITGB3 (100087119): integrin beta-3-like [K06493]
  100089672: poliovirus receptor-related protein 2-like [K06531]
  NECTIN2 (103165967): poliovirus receptor-related protein 2 [K06531]
  IGF2R (790958): mannose 6-phosphate/insulin-like growth factor 2 receptor [K06564]
  114808076: paired immunoglobulin-like type 2 receptor [K15411]
